# SREK1IP1
Organism: Homo sapiens
Evidence: text mining, prediction, high-throughput screens or automatic expansion of pathway diagrams; not curated as such by hand
Identifier: Q8N9Q2
Protein name: Protein SREK1IP1

Text-mined or predicted regulation:
- Transcription factors without a cited paper, each regulates transcription of SREK1IP1: E2F4, ETS1 [PAZAR, DoRothEA confidence D]; MAFF, MAFK [ENCODE-proximal]; STAT1 [JASPAR, PAZAR, DoRothEA confidence C]